indole-3-acetate biosynthesis I

Organism: Prunus avium
Source: SweetcherryCyc enzyme list, placed on PMN pathways by enzyme name (computationally predicted pathway/genome database)

Identifier: PWYDQC-4
Synonyms: auxin biosynthesis; IPA auxin biosynthesis; IAA biosynthesis I; indole-3-acetic acid biosynthesis I
Pathway class: Auxin Biosynthesis
Evidence in the reference record: computational

Summary (from the reference record of this pathway):
The phytohormone family of auxins regulates many plant biological processes including cell division, elongation, differentiation, root initiation, tropic responses, flowering, fruit ripening, and senescence [PMID 15749753]. Indole-3-acetic acid (IAA) is the most abundant natural plant auxin. This is the main tryptophan-dependent pathway for auxin biosynthesis in Arabidopsis thaliana and most likely other plants as well [PMID 22025724, 22155950]. Prior to the work of [PMID 22025724], each of the 2 reactions in this pathway were believed to participate in separate tryptophan-dependent pathways for auxin synthesis, one involving indole-3-pyruvate (IPA) and one involving a tryptamine intermediate (see indole-3-acetate biosynthesis II for a diagram that integrates the various pathway that have been suggested for IAA biosynthesis). However, it has now been shown that both enzymes participate in a simple pathway that generates indole-3-acetate from L-tryptophan in two steps [PMID 22025724]. Studies of Arabidopsis mutants indicate that indole acetaldehyde, previously considered an intermediate in the conversion of IPA to IAA, is not formed [PMID 22025724]. The pathway has been confirmed in several ways, including expression of the Arabidopsis YUC2 protein in E coli [PMID 22025724]. Mutations in the orthologous maize genes spi1 and vt2 greatly reduce auxin levels and have severe phenotypes, indicating that this pathway is important in maize as well [PMID 18799737, 21335375]. Double spi1/vt2 mutants have the same reduction in auxin levels as the vt2 single mutant, supporting the conclusion that these genes function in the same pathway [PMID 21335375].

Steps:
1. L-tryptophan + pyruvate <=> L-alanine + (indol-3-yl)pyruvate (EC 2.6.1.99; RXN-10139)
   no enzyme is linked to this step in the database
2. (indol-3-yl)pyruvate + NADPH + dioxygen + H+ => (indol-3-yl)acetate + CO2 + NADP+ + H2O (EC 1.14.13.168; RXNDQC-2)
   enzyme: indole-3-pyruvate monooxygenase, encoded by PAV_SC0005418.1_G060.1.BR, PAV_SC0000800.1_G1260.1.MK, PAV_SC0000848.1_G330.1.MK, PAV_SC0001051.1_G550.1.MK, PAV_SC0000164.1_G260.1.MK, PAV_SC0001258.1_G020.1.MK, PAV_SC0000207.1_G630.1.MK, PAV_SC0001479.1_G010.1.MK, PAV_CO4015479.1_G010.1.MK, PAV_SC0000382.1_G010.1.MK

Genes (10): PAV_SC0005418.1_G060.1.BR, YUC6, PAV_SC0000848.1_G330.1.MK, PAV_SC0001051.1_G550.1.MK, YUC8, PAV_SC0001258.1_G020.1.MK, PAV_SC0000207.1_G630.1.MK, YUC2, PAV_CO4015479.1_G010.1.MK, PAV_SC0000382.1_G010.1.MK
